FMN biosynthesis in Schumannella luteola

Class: Cofactor biosynthesis. Proteins placed by automatic annotation (unreviewed entries).

Sub-pathway: FMN from riboflavin (ATP route)
Step 1 of 1: riboflavin kinase (EC 2.7.1.26); FAD synthase (EC 2.7.7.2). Genes: BJ979_002344 (A0A852YKJ8)
  riboflavin + ATP = FMN + ADP + H(+) [RHEA:14357]
  FMN + ATP + H(+) = FAD + diphosphate [RHEA:17237]
